One subsystem of EMBL GEMs Pseudomonas lutea DSM 17257, a genome-scale metabolic model of Pseudomonas lutea DSM 17257: 4 reactions.
The model file names no subsystems; reactions are grouped by the subsystem or pathway that their identifiers have in BiGG, VMH, KEGG or MetaCyc, so a group may be only a fragment of its pathway.

- CoA + 4 H+ + O-Succinylbenzoyl-CoA ⇌ Succinyl-CoA + Benzoyl-CoA in the cytosol. Benzoylsuccinyl-CoA thiolase, no gene assigned.
- 4 H+ + Succinyl-CoA + Benzoate ⇌ Succinate + Benzoyl-CoA in the cytosol. Succinyl:benzoate CoA transferase, no gene assigned.
- NAD+ + Benzyl alcohol ⇌ H+ + NADH + Benzaldehyde in the cytosol. Benzyl alcohol dehydrogenase (EC 1.1.1.90), no gene assigned.
- H2O + NAD+ + Benzaldehyde → 2 H+ + NADH + Benzoate in the cytosol. Benzaldehyde dehydrogenase (EC 1.2.1.29), no gene assigned.

Subsystem: Aromatic Compound degradation